L-proline degradation into L-glutamate in Polymorphum gilvum SL003B-26A1

Class: Amino-acid degradation. Proteins placed by automatic annotation (unreviewed entries).

Sub-pathway: L-glutamate from L-proline
Step 2 of 2: L-glutamate gamma-semialdehyde dehydrogenase (EC 1.2.1.88); proline dehydrogenase (EC 1.5.5.2). Genes: SL003B_3701 (F2J2U8)
  L-glutamate 5-semialdehyde + NAD(+) + H2O = L-glutamate + NADH + 2 H(+) [RHEA:30235]
  L-proline + a quinone = (S)-1-pyrroline-5-carboxylate + a quinol + H(+) [RHEA:23784]
